# Ether lipid metabolism - Enterobacter lignolyticus SCF1
KEGG pathway esc00565
Organism: Enterobacter lignolyticus SCF1 (Prokaryotes > Bacteria > Enterobacteria > Pluralibacter)
Genes are placed on KEGG's reference pathway by orthology. The organism may not use every step.
Class: Metabolism > Lipid metabolism

Reactions
O-1-Alk-1-enyl-2-acyl-sn-glycero-3-phosphoethanolamine => 1-(1-Alkenyl)-sn-glycero-3-phosphoethanolamine. O-1-Alk-1-enyl-2-acyl-sn-glycero-3-phosphoethanolamine + H2O <=> 1-(1-Alkenyl)-sn-glycero-3-phosphoethanolamine + Carboxylate (R07379, EC 3.1.1.4). Catalysed by phospholipase A1/A2: Entcl_4216.
1-Radyl-2-acyl-sn-glycero-3-phosphocholine => 1-Organyl-2-lyso-sn-glycero-3-phosphocholine. 1-Radyl-2-acyl-sn-glycero-3-phosphocholine + H2O <=> 1-Organyl-2-lyso-sn-glycero-3-phosphocholine + Carboxylate (R07387, EC 3.1.1.4). Catalysed by phospholipase A1/A2: Entcl_4216.
